Urate degradation in Kineococcus radiotolerans SRS30216 = ATCC BAA-149

Class: Purine metabolism. Proteins placed by automatic annotation (unreviewed entries).

Sub-pathway: (S)-allantoin from urate
Step 1 of 3: factor independent urate hydroxylase (EC 1.7.3.3). Genes: Krad_2071 (A6W9R7)
  urate + O2 + H2O = 5-hydroxyisourate + H2O2 [RHEA:21368]
